Organism: Shimwellia blattae DSM 4481 = NBRC 105725. Proteins placed by automatic annotation (unreviewed entries).

Member: ADP-glyceromanno-heptose 6-epimerase (EC 5.1.3.20). Genes: rfaD (EBL_c38940, I2BEG8)
  ADP-D-glycero-beta-D-manno-heptose = ADP-L-glycero-beta-D-manno-heptose [RHEA:17577]
Member: D-glycero-beta-D-manno-heptose 1-phosphate adenylyltransferase (EC 2.7.7.70); D-glycero-beta-D-manno-heptose-7-phosphate kinase (EC 2.7.1.167). Genes: rfaE (EBL_c05440, I2B565)
  D-glycero-beta-D-manno-heptose 1-phosphate + ATP + H(+) = ADP-D-glycero-beta-D-manno-heptose + diphosphate [RHEA:27465]
  D-glycero-beta-D-manno-heptose 7-phosphate + ATP = D-glycero-beta-D-manno-heptose 1,7-bisphosphate + ADP + H(+) [RHEA:27473]
Member: D-sedoheptulose-7-phosphate isomerase (EC 5.3.1.28). Genes: lpcA (EBL_c31340, I2BCE9)
  2 D-sedoheptulose 7-phosphate = D-glycero-alpha-D-manno-heptose 7-phosphate + D-glycero-beta-D-manno-heptose 7-phosphate [RHEA:27489]
Member: lipid IVA 3-deoxy-D-manno-octulosonic acid transferase (EC 2.4.99.12); (Kdo)-lipid IVA 3-deoxy-D-manno-octulosonic acid transferase (EC 2.4.99.13). Genes: waaA (EBL_c39060, I2BEI0)
  lipid IVA (E. coli) + CMP-3-deoxy-beta-D-manno-octulosonate = alpha-Kdo-(2->6)-lipid IVA (E. coli) + CMP + H(+) [RHEA:28066]
  alpha-Kdo-(2->6)-lipid IVA (E. coli) + CMP-3-deoxy-beta-D-manno-octulosonate = alpha-Kdo-(2->4)-alpha-Kdo-(2->6)-lipid IVA (E. coli) + CMP + H(+) [RHEA:28062]
Other members. Genes: rfaP (EBL_c39030, I2BEH7)

Pathway: LPS core biosynthesis (bacterial outer membrane biogenesis) in Shimwellia blattae DSM 4481 = NBRC 105725.
